Organism: Micromonas commoda
Source: MapMan bin assignment (PLAZA 5.0)

Genes assigned to this bin (1):
- MCO04G029

MapMan bin: Coenzyme metabolism > iron-sulfur cluster assembly machinery > cytosolic CIA system > assembly phase > electron donor complex > component DRE2
Identifier: 7.11.3.1.1.1
Parent bin: Coenzyme metabolism > iron-sulfur cluster assembly machinery > cytosolic CIA system > assembly phase > electron donor complex
